One subsystem of EMBL GEMs Janibacter limosus NBRC 16128, a genome-scale metabolic model of Janibacter limosus NBRC 16128: 5 reactions and 6 genes.
The model file names no subsystems; reactions are grouped by the subsystem or pathway that their identifiers have in BiGG, VMH, KEGG or MetaCyc, so a group may be only a fragment of its pathway.

- L-Malate + Nicotinamide adenine dinucleotide -> CO2 + Nicotinamide adenine dinucleotide - reduced + Pyruvate in the cytosol. Malic enzyme (NAD) (EC 1.1.1.39), encoded by WP_084349159.1.
- L-Malate + Nicotinamide adenine dinucleotide phosphate -> CO2 + Nicotinamide adenine dinucleotide phosphate - reduced + Pyruvate in the cytosol. Malic enzyme (NADP) (EC 1.1.1.40), encoded by WP_068263562.1 or WP_084349159.1.
- H2O + Diphosphate -> H+ + 2 Phosphate in the cytosol. Inorganic diphosphatase (EC 3.6.1.1), encoded by WP_068263267.1 or WP_068263838.1 or WP_068266198.1.
- H2O + Inorganic triphosphate -> H+ + Phosphate + Diphosphate in the cytosol. Inorganic triphosphatase (EC 3.6.1.25), encoded by WP_068266198.1.
- ATP + Oxaloacetate -> ADP + CO2 + Phosphoenolpyruvate in the cytosol. Phosphoenolpyruvate carboxykinase (EC 4.1.1.49), encoded by WP_068261641.1.

Subsystem: Anaplerotic Reactions